Pathway: Galactose metabolism - Kosakonia sp. MUSA4
KEGG pathway kou00052
Organism: Kosakonia sp. MUSA4 (Prokaryotes > Bacteria > Enterobacteria > Kosakonia)
Projected from a reference pathway through KEGG orthologs, so not all of it need apply to this organism.
Class: Metabolism > Carbohydrate metabolism

Galactose degradation, Leloir pathway, galactose => alpha-D-glucose-1P (module M00632, complete in this genome):
Step 1: D-Galactose <=> alpha-D-Galactose (R10619, EC 5.1.3.3). Catalysed by aldose 1-epimerase: galM (C0557_07270).
Step 2: alpha-D-Galactose => alpha-D-Galactose 1-phosphate. ATP + alpha-D-Galactose <=> ADP + alpha-D-Galactose 1-phosphate (R01092, EC 2.7.1.6). Catalysed by galactokinase: C0557_07275.
Step 3: alpha-D-Galactose 1-phosphate + UDP-glucose <=> UDP-alpha-D-galactose + D-Glucose 1-phosphate. UDP-glucose + alpha-D-Galactose 1-phosphate <=> D-Glucose 1-phosphate + UDP-alpha-D-galactose (R00955, EC 2.7.7.12). Catalysed by UDPglucose--hexose-1-phosphate uridylyltransferase: C0557_07280.
Step 4: UDP-alpha-D-galactose <=> UDP-glucose. UDP-glucose <=> UDP-alpha-D-galactose (R00291, EC 5.1.3.2). Catalysed by UDP-glucose 4-epimerase: galE (C0557_07285).

Further reactions:
D-Tagatose 6-phosphate <=> D-Tagatose 1,6-bisphosphate. D-Tagatose 6-phosphate + ATP <=> D-Tagatose 1,6-bisphosphate + ADP (R03236, EC 2.7.1.11). Catalysed by 6-phosphofructokinase 1: pfkA (C0557_26890); 6-phosphofructokinase 2: C0557_09915.
D-Tagatose 1,6-bisphosphate <=> Glycerone phosphate + D-Glyceraldehyde 3-phosphate (R01069, EC 4.1.2.40). Catalysed by tagatose 1,6-diphosphate aldolase GatY/KbaY: C0557_23240; D-tagatose-1,6-bisphosphate aldolase subunit GatZ/KbaZ: C0557_23245.
D-Tagatose 6-phosphate <=> D-Tagatose 1,6-bisphosphate. CTP + D-Tagatose 6-phosphate <=> CDP + D-Tagatose 1,6-bisphosphate (R03237, EC 2.7.1.11). Catalysed by 6-phosphofructokinase 1: pfkA; 6-phosphofructokinase 2: C0557_09915.
D-Tagatose 6-phosphate <=> D-Tagatose 1,6-bisphosphate. UTP + D-Tagatose 6-phosphate <=> UDP + D-Tagatose 1,6-bisphosphate (R03238, EC 2.7.1.11). Catalysed by 6-phosphofructokinase 1: pfkA; 6-phosphofructokinase 2: C0557_09915.
D-Tagatose 6-phosphate <=> D-Tagatose 1,6-bisphosphate. ITP + D-Tagatose 6-phosphate <=> IDP + D-Tagatose 1,6-bisphosphate (R03239, EC 2.7.1.11). Catalysed by 6-phosphofructokinase 1: pfkA; 6-phosphofructokinase 2: C0557_09915.
Galactitol => Galactitol 1-phosphate. Galactitol + Protein N(pi)-phospho-L-histidine <=> Galactitol 1-phosphate + Protein histidine (R05570, EC 2.7.1.200). Catalysed by galactitol PTS system EIIA component: C0557_23250; galactitol PTS system EIIB component: C0557_23255; galactitol PTS system EIIC component: C0557_23260.
Galactitol 1-phosphate => D-Tagatose 6-phosphate. Galactitol 1-phosphate + NAD+ <=> D-Tagatose 6-phosphate + NADH + H+ (R05571, EC 1.1.1.251). Catalysed by galactitol-1-phosphate 5-dehydrogenase: C0557_23265.
D-Galactose <=> D-Tagatose (R13545, EC 5.3.1.4). Catalysed by L-arabinose isomerase: C0557_02965.
Lactose => alpha-D-Glucose + D-Galactose. Lactose + H2O <=> alpha-D-Glucose + D-Galactose (R01678, EC 3.2.1.23). Catalysed by beta-galactosidase: lacZ (C0557_05320).
alpha-D-Glucose <=> alpha-D-Glucose 6-phosphate. ATP + alpha-D-Glucose <=> ADP + alpha-D-Glucose 6-phosphate (R01786, EC 2.7.1.2). Catalysed by glucokinase: C0557_17870.
Galactan => D-Galactose. Galactan + H2O <=> D-Galactose + Galactan (R01105, EC 3.2.1.23). Catalysed by beta-galactosidase: lacZ; beta-galactosidase: C0557_15995, C0557_16725.
Sucrose => D-Glucose + D-Fructose. Sucrose + H2O <=> D-Fructose + D-Glucose (R00801, EC 3.2.1.20, 3.2.1.26). Catalysed by alpha-glucosidase: C0557_04895, C0557_07650; beta-fructofuranosidase: C0557_19735.
Raffinose => Melibiose. Raffinose + H2O <=> Melibiose + D-Fructose (R02410, EC 3.2.1.26). Catalysed by beta-fructofuranosidase: C0557_19735.
Stachyose => D-Gal alpha 1->6D-Gal alpha 1->6D-Glucose. Stachyose + H2O <=> D-Gal alpha 1->6D-Gal alpha 1->6D-Glucose + D-Fructose (R03635, EC 3.2.1.26). Catalysed by beta-fructofuranosidase: C0557_19735.
D-Glucose 1-phosphate <=> UDP-glucose. UTP + D-Glucose 1-phosphate <=> Diphosphate + UDP-glucose (R00289, EC 2.7.7.9). Catalysed by UTP--glucose-1-phosphate uridylyltransferase: galU (C0557_13305), C0557_16450, galU (C0557_21165).
D-Glucose 1-phosphate <=> alpha-D-Glucose 6-phosphate (R00959, EC 5.4.2.2). Catalysed by phosphoglucomutase: C0557_07015.

Modules complete in this genome:
Galactose degradation, Leloir pathway, galactose => alpha-D-glucose-1P (M00632)
UDP-Gal biosynthesis, Gal => UDP-Gal (M00554)
